Chorismate biosynthesis in Vibrio brasiliensis LMG 20546

Class: Metabolic intermediate biosynthesis. Proteins placed by automatic annotation (unreviewed entries).

Sub-pathway: chorismate from D-erythrose 4-phosphate and phosphoenolpyruvate
Step 1 of 7: 3-deoxy-7-phosphoheptulonate synthase (EC 2.5.1.54). Genes: VIBR0546_03550 (E8LRN8), VIBR0546_00979 (E8LSN9), VIBR0546_00065 (E8LSR9)
  D-erythrose 4-phosphate + phosphoenolpyruvate + H2O = 7-phospho-2-dehydro-3-deoxy-D-arabino-heptonate + phosphate [RHEA:14717]
Step 2 of 7: 3-dehydroquinate synthase (EC 4.2.3.4). Genes: aroB (VIBR0546_16658, E8LYX6)
  7-phospho-2-dehydro-3-deoxy-D-arabino-heptonate = 3-dehydroquinate + phosphate [RHEA:21968]
Step 3 of 7: 3-dehydroquinate dehydratase (EC 4.2.1.10). Genes: aroQ (VIBR0546_14767, E8LR93)
  3-dehydroquinate = 3-dehydroshikimate + H2O [RHEA:21096]
Step 4 of 7: shikimate dehydrogenase (NADP(+)) (EC 1.1.1.25). Genes: aroE (VIBR0546_09282, E8LW73)
  shikimate + NADP(+) = 3-dehydroshikimate + NADPH + H(+) [RHEA:17737]
Step 5 of 7: shikimate kinase (EC 2.7.1.71). Genes: aroK (VIBR0546_16663, E8LYX7)
  shikimate + ATP = 3-phosphoshikimate + ADP + H(+) [RHEA:13121]
Step 6 of 7: 3-phosphoshikimate 1-carboxyvinyltransferase (EC 2.5.1.19). Genes: aroA (VIBR0546_18987, E8LX89)
  3-phosphoshikimate + phosphoenolpyruvate = 5-O-(1-carboxyvinyl)-3-phosphoshikimate + phosphate [RHEA:21256]
Step 7 of 7: chorismate synthase (EC 4.2.3.5). Genes: aroC (VIBR0546_18922, E8LPK4)
  5-O-(1-carboxyvinyl)-3-phosphoshikimate = chorismate + phosphate [RHEA:21020]
